Organism: Drosophila melanogaster

Ligands in cell-cell communication lists:
- BthD (Selenoprotein BthD): listed by FlyPhoneDB2; other; low rank; prediction

Receptor: CG14015